Polyisoprenoid biosynthesis

Organism: Pistacia vera
Source: Plant Reactome R-PVE-1119367; GO: isoprenoid biosynthetic process (GO:0008299)

Inferred computationally, by protein orthology, from the curated rice pathway; names of forms and residue numbers follow that pathway's proteins.

Parent pathway: Secondary metabolism

Steps (the source gives no order):

1. isopentenyl-diphosphate delta-isomerase
Inputs: IPPP
Outputs: DMAPP
Takes place in: plastid stroma
Enzyme or catalyst: LOC116132921, isopentenyl-diphosphate delta-isomerase activity (EC 5.3.3.2)
Where:
  IPPP = isopentenyl diphosphate(3-)
  DMAPP = prenyl diphosphate
Follows, from another pathway: 1-hydroxy-2-methyl-2-(E)-butenyl 4-diphosphate+NAD(P)H+H+->delta3-isopentenyl-PP+NAD(P)++H2O (in Methylerythritol phosphate pathway)

2. a trans-polyisoprenyln-PP+delta3-isopentenyl-PP->a trans-polyisoprenyln-PP+diphosphate
Inputs: a trans-polyisoprenyln-PP + IPPP
Outputs: a trans-polyisoprenyln-PP + PPi
Takes place in: plastid stroma
Enzyme or catalyst: LOC116125242, transferase activity, transferring alkyl or aryl (other than methyl) groups (EC 2.5, 2.5.1)

3. di-trans,poly-cis-decaprenylcistransferase
Inputs: a cis,trans-polyisoprenyln-PP + IPPP
Outputs: a cis,trans-polyisoprenyln-PP + PPi
Takes place in: plastid stroma
Enzyme or catalyst: Homologues of dehydrodolichyl diphosphate synthase (LOC_OS07G41680.1), transferase activity, transferring alkyl or aryl (other than methyl) groups (EC 2.5, 2.5.1)
Where:
  Homologues of dehydrodolichyl diphosphate synthase (LOC_OS07G41680.1) = any of LOC116139079, LOC116127794, LOC116145931

Participating genes (5): LOC116125242, LOC116127794, LOC116132921, LOC116139079, LOC116145931